Receptor: C0PM12
Organism: Zea mays

Ligands in cell-cell communication lists:
- B6T724: listed by PlantPhoneDB; from orthologs
- C0P9J5: listed by PlantPhoneDB; from orthologs
- cc10: listed by PlantPhoneDB; from orthologs